Cytoskeleton organisation > microfilament network > actin polymerisation > formin actin filament elongation factor activities
Solanum tuberosum, MapMan bin assignment (PLAZA 5.0)

Identifier: 20.2.2.6
Parent bin: Cytoskeleton organisation > microfilament network > actin polymerisation
Child terms with annotated genes: Cytoskeleton organisation > microfilament network > actin polymerisation > formin actin filament elongation factor activities > group-I formin (16); Cytoskeleton organisation > microfilament network > actin polymerisation > formin actin filament elongation factor activities > group-II formin (5)

Cytoskeleton organisation > microfilament network > actin polymerisation > formin actin filament elongation factor activities > group-I formin (16):
- LOC102580270 (formin-like protein 8)
- LOC102588979 (formin-like protein 6)
- LOC102591335 (formin-like protein 1)
- LOC102595554 (formin-like protein 2)
- LOC102597037 (formin-like protein 3)
- LOC102600023 (formin-like protein 2)
- LOC102603094 (formin-like protein 8)
- LOC102604904 (formin-like protein 5)
- LOC102605377 (formin-like protein 11)
- PGSC0003DMG400012102
- PGSC0003DMG400014098
- PGSC0003DMG400015109
- PGSC0003DMG400021449
- PGSC0003DMG400021912
- PGSC0003DMG400033184
- PGSC0003DMG402026197

Cytoskeleton organisation > microfilament network > actin polymerisation > formin actin filament elongation factor activities > group-II formin (5):
PGSC0003DMG400011179, PGSC0003DMG400024560, PGSC0003DMG400033086, PGSC0003DMG402007901, PGSC0003DMG402030866
